Organism: Hordeum vulgare
Source: MapMan bin assignment (PLAZA 5.0)

Genes assigned to this bin (6):
Horvu_MOREX_4H01G099700, Horvu_MOREX_7H01G438800, Horvu_MOREX_1H01G312900, Horvu_MOREX_7H01G437300, Horvu_MOREX_3H01G473200, Horvu_MOREX_1H01G254600

MapMan bin: Lipid metabolism > lipid degradation > sphingolipid degradation > glucosylceramidase (GCD)
Identifier: 5.7.5.1
Parent bin: Lipid metabolism > lipid degradation > sphingolipid degradation
